# Photosynthesis > calvin cycle > ribulose-1,5-bisphosphat carboxylase/oxygenase (RuBisCo) activity > RuBisCo assembly > assembly factor (RbcX)

Organism: Carpinus fangiana
Source: MapMan bin assignment (PLAZA 5.0)

Genes assigned to this bin (2):
- Cfa000169
- Cfa009770

Identifier: 1.2.1.2.4
Parent bin: Photosynthesis > calvin cycle > ribulose-1,5-bisphosphat carboxylase/oxygenase (RuBisCo) activity > RuBisCo assembly
